# Other types of O-glycan biosynthesis - Actinomyces israelii
KEGG pathway air00514
Organism: Actinomyces israelii (Prokaryotes > Bacteria > Actinomycetota > Actinomyces)
Projected from a reference pathway through KEGG orthologs, so not all of it need apply to this organism.
Class: Metabolism > Glycan biosynthesis and metabolism

Reactions
* Dolichyl phosphate D-mannose + [Protein]-L-serine <=> Dolichyl phosphate + G13027 (R07620, EC 2.4.1.109). Catalysed by dolichyl-phosphate-mannose-protein mannosyltransferase: NCTC12972_02205.
